# Cell wall organisation > cutin and suberin > biosynthesis regulation > regulatory protein (CFL)

Organism: Lonicera japonica
Source: MapMan bin assignment (PLAZA 5.0)

Genes assigned to this bin (1):
- Lj6C835T0

Identifier: 21.9.3.2
Parent bin: Cell wall organisation > cutin and suberin > biosynthesis regulation
